Alpha-ribazole biosynthesis in Pseudomonas asplenii

Class: Nucleoside biosynthesis. Proteins placed by automatic annotation (unreviewed entries).

Sub-pathway: alpha-ribazole from 5,6-dimethylbenzimidazole
Step 1 of 2: nicotinate-nucleotide--dimethylbenzimidazole phosphoribosyltransferase (EC 2.4.2.21). Genes: cobT (PF66_03047, A0A0N0E485), cobT (SAMN05216598_2868, A0A1H1VA80)
  5,6-dimethylbenzimidazole + nicotinate beta-D-ribonucleotide = alpha-ribazole 5'-phosphate + nicotinate + H(+) [RHEA:11196]
